Folate biosynthesis - Aerophototrophica crusticola
KEGG pathway acru00790
Organism: Aerophototrophica crusticola (Prokaryotes > Bacteria > Alphaproteobacteria > Aerophototrophica)
Genes are placed on KEGG's reference pathway by orthology. The organism may not use every step.
Only part of this genome's gene assignments is listed here.
Class: Metabolism > Metabolism of cofactors and vitamins

## Molybdenum cofactor biosynthesis, GTP => molybdenum cofactor (module M00880, partly present)
1) GTP => (8S)-3',8-Cyclo-7,8-dihydroguanosine 5'-triphosphate. GTP + S-Adenosyl-L-methionine + Reduced acceptor <=> (8S)-3',8-Cyclo-7,8-dihydroguanosine 5'-triphosphate + 5'-Deoxyadenosine + L-Methionine + Acceptor (R09394, EC 4.1.99.22). Catalysed by GTP 3',8-cyclase: moaA (HHL28_10995).
2) (8S)-3',8-Cyclo-7,8-dihydroguanosine 5'-triphosphate => Precursor Z. (8S)-3',8-Cyclo-7,8-dihydroguanosine 5'-triphosphate + H2O <=> Precursor Z + Diphosphate (R11372, EC 4.6.1.17). Catalysed by cyclic pyranopterin monophosphate synthase: moaC (HHL28_06520).
3) Precursor Z => Molybdopterin. Precursor Z + 2 Thiocarboxy-[sulfur-carrier protein] <=> Molybdopterin + 2 Sulfur-carrier protein (R09395, EC 2.8.1.12). Catalysed by molybdopterin synthase catalytic subunit: HHL28_10300.
4) Molybdopterin => Adenylated molybdopterin. ATP + Molybdopterin <=> Diphosphate + Adenylated molybdopterin (R09726, EC 2.7.7.75). Catalysed by molybdopterin adenylyltransferase: moaB (HHL28_09105).
5) Adenylated molybdopterin => Molybdoenzyme molybdenum cofactor. Reaction R09735.

## Further reactions
- GTP => Formamidopyrimidine nucleoside triphosphate. GTP + H2O <=> Formamidopyrimidine nucleoside triphosphate (R00428, EC 3.5.4.16). Catalysed by GTP cyclohydrolase IA: folE (HHL28_17850).
- Formamidopyrimidine nucleoside triphosphate => 2,5-Diaminopyrimidine nucleoside triphosphate. Formamidopyrimidine nucleoside triphosphate + H2O <=> 2,5-Diaminopyrimidine nucleoside triphosphate + Formate (R05046, EC 3.5.4.16). Catalysed by GTP cyclohydrolase IA: folE.
- 2,5-Diaminopyrimidine nucleoside triphosphate <=> 2,5-Diamino-6-(5'-triphosphoryl-3',4'-trihydroxy-2'-oxopentyl)-amino-4-oxopyrimidine (R05048, EC 3.5.4.16). Catalysed by GTP cyclohydrolase IA: folE.
- 2,5-Diamino-6-(5'-triphosphoryl-3',4'-trihydroxy-2'-oxopentyl)-amino-4-oxopyrimidine => 7,8-Dihydroneopterin 3'-triphosphate. 7,8-Dihydroneopterin 3'-triphosphate + H2O <=> 2,5-Diamino-6-(5'-triphosphoryl-3',4'-trihydroxy-2'-oxopentyl)-amino-4-oxopyrimidine (R04639, EC 3.5.4.16). Catalysed by GTP cyclohydrolase IA: folE.
- 6-(Hydroxymethyl)-7,8-dihydropterin => 6-Hydroxymethyl-7,8-dihydropterin diphosphate. ATP + 6-(Hydroxymethyl)-7,8-dihydropterin <=> AMP + 6-Hydroxymethyl-7,8-dihydropterin diphosphate (R03503, EC 2.7.6.3). Catalysed by 2-amino-4-hydroxy-6-hydroxymethyldihydropteridine diphosphokinase: folK (HHL28_05275).
- 6-(Hydroxymethyl)-7,8-dihydropterin => Dihydropteroate. 6-(Hydroxymethyl)-7,8-dihydropterin + 4-Aminobenzoate <=> Dihydropteroate + H2O (R03066, EC 2.5.1.15). Catalysed by dihydropteroate synthase: folP (HHL28_11270).
- 6-Hydroxymethyl-7,8-dihydropterin diphosphate => Dihydropteroate. 6-Hydroxymethyl-7,8-dihydropterin diphosphate + 4-Aminobenzoate <=> Diphosphate + Dihydropteroate (R03067, EC 2.5.1.15). Catalysed by dihydropteroate synthase: folP.
- Dihydropteroate => Dihydrofolate. ATP + Dihydropteroate + L-Glutamate <=> ADP + Orthophosphate + Dihydrofolate (R02237, EC 6.3.2.12, 6.3.2.17). Catalysed by dihydrofolate synthase / folylpolyglutamate synthase: HHL28_17550.
- GTP => 2,5-Diamino-6-(5-phospho-D-ribosylamino)pyrimidin-4(3H)-one. GTP + 4 H2O <=> Formate + 2,5-Diamino-6-(5-phospho-D-ribosylamino)pyrimidin-4(3H)-one + 2 Orthophosphate (R00425, EC 3.5.4.25). Catalysed by GTP cyclohydrolase II: ribA (HHL28_14730).
- Tetrahydrofolate <=> THF-L-glutamate. ATP + Tetrahydrofolate + L-Glutamate <=> ADP + Orthophosphate + THF-L-glutamate (R00942, EC 6.3.2.17). Catalysed by dihydrofolate synthase / folylpolyglutamate synthase: HHL28_17550.
- 4a-Hydroxytetrahydrobiopterin => Dihydrobiopterin. 4a-Hydroxytetrahydrobiopterin <=> Dihydrobiopterin + H2O (R04734, EC 4.2.1.96). Catalysed by 4a-hydroxytetrahydrobiopterin dehydratase: HHL28_15800.
- Molybdoenzyme molybdenum cofactor => Guanylyl molybdenum cofactor. Molybdoenzyme molybdenum cofactor + GTP <=> Guanylyl molybdenum cofactor + Diphosphate (R11581, EC 2.7.7.77). Catalysed by molybdenum cofactor guanylyltransferase: mobA (HHL28_03815).
- Chorismate => 4-Amino-4-deoxychorismate. Chorismate + L-Glutamine <=> 4-Amino-4-deoxychorismate + L-Glutamate (R01716, EC 2.6.1.85). Catalysed by para-aminobenzoate synthetase component I: pabB (HHL28_09580).
- THF-polyglutamate <=> THF-polyglutamate. ATP + THF-polyglutamate(n) + L-Glutamate <=> ADP + Orthophosphate + THF-polyglutamate(n+1) (R04241, EC 6.3.2.17). Catalysed by dihydrofolate synthase / folylpolyglutamate synthase: HHL28_17550.
